Organism: Triticum turgidum
Source: MapMan bin assignment (PLAZA 5.0)

Genes assigned to this bin (1):
- TRITD3Bv1G085270

MapMan bin: RNA processing > pre-mRNA splicing > U12-type-intron-specific minor spliceosome > U11/U12 small nuclear ribonucleoprotein particle (snRNP) > protein factor (U11/U12-20K)
Identifier: 16.2.4.2.1
Parent bin: RNA processing > pre-mRNA splicing > U12-type-intron-specific minor spliceosome > U11/U12 small nuclear ribonucleoprotein particle (snRNP)
